A KEGG organism pathway
Organism: Rhodococcus qingshengii (Prokaryotes > Bacteria > Actinomycetota > Rhodococcus)
Projected from a reference pathway through KEGG orthologs, so not all of it need apply to this organism.

[Reaction sequence 1]
Step 1: 3-Phospho-D-glycerate => 3-Phosphonooxypyruvate. 3-Phospho-D-glycerate + NAD+ <=> 3-Phosphonooxypyruvate + NADH + H+ (R01513, EC 1.1.1.95). Catalysed by D-3-phosphoglycerate dehydrogenase / 2-oxoglutarate reductase: C1M55_12520.
Step 2: 3-Phosphonooxypyruvate => O-Phospho-L-serine. O-Phospho-L-serine + 2-Oxoglutarate <=> 3-Phosphonooxypyruvate + L-Glutamate (R04173, EC 2.6.1.52). Catalysed by phosphoserine aminotransferase: C1M55_23235.
Step 3: O-Phospho-L-serine => L-Serine. O-Phospho-L-serine + H2O <=> L-Serine + Orthophosphate (R00582, EC 3.1.3.3). Catalysed by phosphoserine phosphatase: serB (C1M55_12310).

[Reaction sequence 2]
Step 1: 5-Amino-6-(1-D-ribitylamino)uracil => 5-Amino-5-(4-hydroxybenzyl)-6-(D-ribitylimino)-5,6-dihydrouracil. 5-Amino-6-(1-D-ribitylamino)uracil + L-Tyrosine + S-Adenosyl-L-methionine <=> 5-Amino-5-(4-hydroxybenzyl)-6-(D-ribitylimino)-5,6-dihydrouracil + Iminoglycine + L-Methionine + 5'-Deoxyadenosine (R12161, EC 2.5.1.147). Catalysed by FO synthase: fbiC (C1M55_20650).
Step 2: 5-Amino-5-(4-hydroxybenzyl)-6-(D-ribitylimino)-5,6-dihydrouracil => 7,8-Didemethyl-8-hydroxy-5-deazariboflavin. 5-Amino-5-(4-hydroxybenzyl)-6-(D-ribitylimino)-5,6-dihydrouracil + S-Adenosyl-L-methionine <=> 7,8-Didemethyl-8-hydroxy-5-deazariboflavin + Ammonia + L-Methionine + 5'-Deoxyadenosine (R12162, EC 4.3.1.32). Catalysed by FO synthase: fbiC.
Step 3: New starting compound: (2S)-2-Phospholactate => (2S)-Lactyl-2-diphospho-5'-guanosine. (2S)-2-Phospholactate + GTP <=> (2S)-Lactyl-2-diphospho-5'-guanosine + Diphosphate (R09397, EC 2.7.7.68). Catalysed by 2-phospho-L-lactate/phosphoenolpyruvate guanylyltransferase: cofC (C1M55_12595).
Step 4: (2S)-Lactyl-2-diphospho-5'-guanosine + 7,8-Didemethyl-8-hydroxy-5-deazariboflavin => Coenzyme F420-0. 7,8-Didemethyl-8-hydroxy-5-deazariboflavin + (2S)-Lactyl-2-diphospho-5'-guanosine <=> Coenzyme F420-0 + GMP (R09398, EC 2.7.8.28). Catalysed by LPPG:FO 2-phospho-L-lactate transferase: C1M55_10950.
Step 5: Coenzyme F420-0 => Coenzyme F420-1. Coenzyme F420-0 + GTP + L-Glutamate <=> Coenzyme F420-1 + GDP + Orthophosphate (R09399, EC 6.3.2.31). Catalysed by dehydro coenzyme F420 reductase / coenzyme F420-0:L-glutamate ligase / coenzyme F420-1:gamma-L-glutamate ligase: C1M55_10945.
Step 6: Coenzyme F420-1 => Coenzyme F420. Coenzyme F420-1 + GTP + L-Glutamate <=> Coenzyme F420 + GDP + Orthophosphate (R09400, EC 6.3.2.34). Catalysed by dehydro coenzyme F420 reductase / coenzyme F420-0:L-glutamate ligase / coenzyme F420-1:gamma-L-glutamate ligase: C1M55_10945.

[Reaction sequence 3 (genes listed for only part of it)]
Step 1: D-Ribulose 5-phosphate + Formaldehyde => D-arabino-Hex-3-ulose 6-phosphate. Reaction R05338. No gene is listed for this step.
Step 2: D-arabino-Hex-3-ulose 6-phosphate => D-Fructose 6-phosphate. Reaction R05339. No gene is listed for this step.
Step 3: D-Fructose 6-phosphate => D-Fructose 1,6-bisphosphate. ATP + D-Fructose 6-phosphate <=> ADP + D-Fructose 1,6-bisphosphate (R00756, EC 2.7.1.11). Catalysed by ATP-dependent phosphofructokinase / diphosphate-dependent phosphofructokinase: C1M55_12465.
Step 4: D-Fructose 1,6-bisphosphate <=> D-Glyceraldehyde 3-phosphate. D-Fructose 1,6-bisphosphate <=> Glycerone phosphate + D-Glyceraldehyde 3-phosphate (R01068, EC 4.1.2.13). Catalysed by fructose-bisphosphate aldolase, class II: C1M55_07165.

[Further reactions]
  Glycine => L-Serine. 5,10-Methylenetetrahydrofolate + Glycine + H2O <=> Tetrahydrofolate + L-Serine (R00945, EC 2.1.2.1). Catalysed by glycine hydroxymethyltransferase: C1M55_19425, C1M55_20975.
  2-Phospho-D-glycerate <=> Phosphoenolpyruvate. 2-Phospho-D-glycerate <=> Phosphoenolpyruvate + H2O (R00658, EC 4.2.1.11). Catalysed by enolase 1/2/3: C1M55_21535.
  Phosphoenolpyruvate => Oxaloacetate. Orthophosphate + Oxaloacetate <=> H2O + Phosphoenolpyruvate + CO2 (R00345, EC 4.1.1.31). Catalysed by phosphoenolpyruvate carboxylase: C1M55_15120.
  Oxaloacetate => (S)-Malate. (S)-Malate + NAD+ <=> Oxaloacetate + NADH + H+ (R00342, EC 1.1.1.37). Catalysed by malate dehydrogenase: C1M55_14635.
  Acetate <=> Acetyl phosphate. ATP + Acetate <=> ADP + Acetyl phosphate (R00315, EC 2.7.2.1). Catalysed by acetate kinase: C1M55_07470.
  Acetyl phosphate <=> Acetyl-CoA. Acetyl-CoA + Orthophosphate <=> CoA + Acetyl phosphate (R00230, EC 2.3.1.8). Catalysed by phosphate acetyltransferase: C1M55_07465.
  Acetate <=> Acetyl-CoA. ATP + Acetate + CoA <=> AMP + Diphosphate + Acetyl-CoA (R00235, EC 6.2.1.1). Catalysed by acetyl-CoA synthetase: acs (C1M55_02775), C1M55_12980, C1M55_29340.
  (2R)-O-Phospho-3-sulfolactate => (2R)-3-Sulfolactate. (2R)-O-Phospho-3-sulfolactate + H2O <=> (2R)-3-Sulfolactate + Orthophosphate (R05789, EC 3.1.3.71). Catalysed by 2-phosphosulfolactate phosphatase: C1M55_28860.
  (2R)-3-Sulfolactate => 3-Sulfopyruvate. (2R)-3-Sulfolactate + NAD+ <=> 3-Sulfopyruvate + NADH + H+ (R07136, EC 1.1.1.37). Catalysed by malate dehydrogenase: C1M55_14635.
  D-Fructose 1,6-bisphosphate => D-Fructose 6-phosphate. D-Fructose 1,6-bisphosphate + H2O <=> D-Fructose 6-phosphate + Orthophosphate (R00762, EC 3.1.3.11). Catalysed by fructose-1,6-bisphosphatase II: glpX (C1M55_20915).
  L-Serine => 5,10-Methylenetetrahydromethanopterin. L-Serine + 5,6,7,8-Tetrahydromethanopterin <=> 5,10-Methylenetetrahydromethanopterin + Glycine + H2O (R09099, EC 2.1.2.1). Catalysed by glycine hydroxymethyltransferase: C1M55_19425, C1M55_20975.
  2-Phospho-D-glycerate <=> 3-Phospho-D-glycerate (R01518, EC 5.4.2.11, 5.4.2.12). Catalysed by 2,3-bisphosphoglycerate-dependent phosphoglycerate mutase: gpmA (C1M55_08205); 2,3-bisphosphoglycerate-independent phosphoglycerate mutase: C1M55_11805; 2,3-bisphosphoglycerate-dependent phosphoglycerate mutase: C1M55_00350.
  Phosphoenolpyruvate => Enolpyruvoyl-2-diphospho-5'-guanosine. Phosphoenolpyruvate + GTP <=> Enolpyruvoyl-2-diphospho-5'-guanosine + Diphosphate (R12646, EC 2.7.7.105). Catalysed by 2-phospho-L-lactate/phosphoenolpyruvate guanylyltransferase: cofC.
  Enolpyruvoyl-2-diphospho-5'-guanosine + 7,8-Didemethyl-8-hydroxy-5-deazariboflavin => Dehydro coenzyme F420-0. Enolpyruvoyl-2-diphospho-5'-guanosine + 7,8-Didemethyl-8-hydroxy-5-deazariboflavin <=> GMP + Dehydro coenzyme F420-0 (R12648, EC 2.7.8.28). Catalysed by LPPG:FO 2-phospho-L-lactate transferase: C1M55_10950.
  Dehydro coenzyme F420-0 => Coenzyme F420-0. Coenzyme F420-0 + FMN <=> Dehydro coenzyme F420-0 + Reduced FMN (R12720, EC 1.3.8.17). Catalysed by dehydro coenzyme F420 reductase / coenzyme F420-0:L-glutamate ligase / coenzyme F420-1:gamma-L-glutamate ligase: C1M55_10945.
  Methylamine => Formaldehyde. Methylamine + H2O + 2 Amicyanin <=> Formaldehyde + Ammonia + 2 Reduced amicyanin + 2 H+ (R00606, EC 1.4.9.1). Catalysed by methylamine dehydrogenase light chain: C1M55_27045.
  Formaldehyde => Formate. Formaldehyde + NAD+ + H2O <=> Formate + NADH + H+ (R00604, EC 1.2.1.46). Catalysed by glutathione-independent formaldehyde dehydrogenase: C1M55_29780.
  Formaldehyde => Formate + Methanol. 2 Formaldehyde + H2O <=> Formate + Methanol (R00614, EC 1.2.98.1). Catalysed by formaldehyde dismutase / methanol dehydrogenase: mdo (C1M55_08995).
  S-(Hydroxymethyl)glutathione => S-Formylglutathione. S-(Hydroxymethyl)glutathione + NAD+ <=> S-Formylglutathione + NADH + H+ (R06983, EC 1.1.1.284). Catalysed by S-(hydroxymethyl)glutathione dehydrogenase / alcohol dehydrogenase: C1M55_18125.

This pathway is Methane metabolism - Rhodococcus qingshengii.
KEGG pathway rqi00680
Class: Metabolism > Energy metabolism

[Modules complete in this genome]
  Serine biosynthesis, glycerate-3P => serine (M00020)
